Organism: Candidatus Schneideria nysicola, genome GCF_019923565.1 (Gammaproteobacteria); 6 of 16 orthologous groups of one pathway present.

- SucA, 2-oxoglutarate dehydrogenase complex, dehydrogenase (E1) component (COG0567; EC 1.2.4.2): KEC37_RS00465 (WP_223139663.1, 918 aa)
- SucD, Succinyl-CoA synthetase, alpha subunit (COG0074; EC 6.2.1.5): KEC37_RS00450 (WP_223139660.1, 290 aa)
- SucC, Succinyl-CoA synthetase, beta subunit (COG0045; EC 6.2.1.5): KEC37_RS00455 (WP_223139661.1, 389 aa)
- SdhA, Succinate dehydrogenase, flavoprotein subunit (COG1053; EC 1.3.5.1): KEC37_RS00475 (WP_223138716.1, 589 aa)
- SdhB/FrdB, Succinate dehydrogenase, Fe-S protein subunit (COG0479; EC 1.3.5.1): KEC37_RS00470 (WP_223138715.1, 242 aa)
- FumC, Fumarase hydratase, class II (COG0114; EC 4.2.1.2): KEC37_RS02100 (WP_223139509.1, 464 aa)
Not found in this genome: GltA (COG0372), AcnA (COG1048), AcnB (COG1049), Icd (COG0538), IcdM (COG2838), LeuB (COG0473), TtdA (COG1951), FumA (COG1838), Mdh (COG0039), AllD (COG2055)

Pathway or system: TCA cycle.
